MapMan bin: External stimuli response > symbiont > symbiosis signalling pathway > LysM receptor kinase (NFR5/NFP)
Species: Solanum tuberosum
Database: MapMan bin assignment (PLAZA 5.0)
Identifier: 26.10.1.2
Parent bin: External stimuli response > symbiont > symbiosis signalling pathway

Genes assigned to this bin (3):
- LOC102600119 (protein LYK5-like)
- LOC102589174 (lysM domain receptor-like kinase 4)
- LOC102589502 (lysM domain receptor-like kinase 4)
